GRB2:SOS provides linkage to MAPK signaling for Integrins

Organism: Sus scrofa
Source: Reactome R-SSC-354194

Inferred computationally, by protein orthology, from the curated human pathway; names of forms and residue numbers follow that pathway's proteins.

Parent pathway: Integrin signaling

PMID: 7997267, 9566877, 12005431

Steps in order:

(1) Recruitment of GRB2 to p-PTK2
GRB2-1 [cytosol] + Talin:RIAM complex:ECM ligands: Integrin alphaIIb beta3:Active (p-Y419)-SRC:p-6Y-PTK2 [plasma membrane] → GRB2 bound to pPTK2 in Focal adhesion [plasma membrane]
Where:
  Talin:RIAM complex:ECM ligands: Integrin alphaIIb beta3:Active (p-Y419)-SRC:p-6Y-PTK2 = complex of Ghost homologue of p-6Y-PTK2, Talin:RIAM complex:ECM ligands:2X(Integrin alphaIIb beta3:Active p-Y419-SRC)
  Talin:RIAM complex:ECM ligands:2X(Integrin alphaIIb beta3:Active p-Y419-SRC) = complex of Talin:RIAM complex, Integrin binding divalent cations, 2 Integrin alphaIIb beta3:Active (p-Y419)-SRC, Integrin alphaIIb beta3 ECM ligands
  Talin:RIAM complex = complex of Rap1-GTP:PIP2:RIAM, TLN1
  Rap1-GTP:PIP2:RIAM = complex of APBB1IP, PIP2, RAP1:GTP
  PIP2 = 1-phosphatidyl-1D-myo-inositol 4,5-bisphosphate(5-)
  RAP1:GTP = complex of RAP1, GTP
  RAP1 = any of RAP1A, RAP1B
  Integrin binding divalent cations = any of Ca2+, Mn2+, Mg2+
  Integrin alphaIIb beta3:Active (p-Y419)-SRC = complex of phospho-MyrG-p-Y419-SRC, Integrin alphaIIb:beta3
  phospho-MyrG-p-Y419-SRC: with N-myristoylglycine at 2, O4'-phospho-L-tyrosine at 419
  Integrin alphaIIb:beta3 = complex of ITGB3, ITGA2B(32-1039)
  Integrin alphaIIb beta3 ECM ligands = any of fibrin monomer, FN1(32-2477), VWF(23-763)
  fibrin monomer = complex of 2 FGA, 2 FGB, 2 FGG
  GRB2 bound to pPTK2 in Focal adhesion = complex of GRB2-1, Talin:RIAM complex:ECM ligands: Integrin alphaIIb beta3:Active (p-Y419)-SRC:p-6Y-PTK2
PMID: 2809592, 7997267, 9566877, 12005431
Follows, from another pathway: Phosphorylation of pPTK2 by SRC (in Integrin signaling)
Followed by: step 2

(2) Interaction of SOS with GRB2 bound to FADK1
SOS1 [cytosol] + GRB2 bound to pPTK2 in Focal adhesion [plasma membrane] → GRB2:SOS:p-PTK2:Focal adhesion [plasma membrane]
Where:
  GRB2:SOS:p-PTK2:Focal adhesion = complex of SOS1, GRB2 bound to pPTK2 in Focal adhesion
PMID: 7997267

Genes (14): APBB1IP, FGA, FGB, FGG, FN1, GRB2, ITGA2B, ITGB3, RAP1A, RAP1B, SOS1, SRC, TLN1, VWF